# Aminoacyl-tRNA biosynthesis - Hippocampus comes (tiger tail seahorse)
KEGG pathway hcq00970
Organism: Hippocampus comes (tiger tail seahorse) (Eukaryotes > Animals > Fishes > other Teleostei)
Projected from a reference pathway through KEGG orthologs, so not all of it need apply to this organism.
Class: Genetic Information Processing > Translation

Reactions
* L-Tyrosine => L-Tyrosyl-tRNA(Tyr). ATP + L-Tyrosine + tRNA(Tyr) <=> AMP + Diphosphate + L-Tyrosyl-tRNA(Tyr) (R02918, EC 6.1.1.1). Catalysed by tyrosyl-tRNA synthetase: yars1 (109519616), yars2 (109529874).
* L-Alanine => L-Alanyl-tRNA. ATP + L-Alanine + tRNA(Ala) <=> AMP + Diphosphate + L-Alanyl-tRNA (R03038, EC 6.1.1.7). Catalysed by alanyl-tRNA synthetase: aars1 (109526822), aars2 (109527641).
* L-Arginine => L-Arginyl-tRNA(Arg). ATP + L-Arginine + tRNA(Arg) <=> AMP + Diphosphate + L-Arginyl-tRNA(Arg) (R03646, EC 6.1.1.19). Catalysed by arginyl-tRNA synthetase: rars2 (109508070), rars1 (109515735).
* L-Asparagine => L-Asparaginyl-tRNA(Asn). ATP + L-Asparagine + tRNA(Asn) <=> AMP + Diphosphate + L-Asparaginyl-tRNA(Asn) (R03648, EC 6.1.1.22). Catalysed by asparaginyl-tRNA synthetase: nars1 (109521657), nars2 (109526207).
* L-Asparaginyl-tRNA(Asn) => L-Aspartyl-tRNA(Asn). L-Asparaginyl-tRNA(Asn) + L-Glutamate + Orthophosphate + ADP <=> L-Aspartyl-tRNA(Asn) + L-Glutamine + ATP + H2O (R04212, EC 6.3.5.6). Catalysed by aspartyl-tRNA(Asn)/glutamyl-tRNA(Gln) amidotransferase subunit A: qrsl1 (109519607); aspartyl-tRNA(Asn)/glutamyl-tRNA(Gln) amidotransferase subunit B: gatb (109511340).
* L-Cysteine => L-Cysteinyl-tRNA(Cys). ATP + L-Cysteine + tRNA(Cys) <=> AMP + Diphosphate + L-Cysteinyl-tRNA(Cys) (R03650, EC 6.1.1.16). Catalysed by cysteinyl-tRNA synthetase: cars1 (109514316), cars2 (109514776).
* L-Glutamine => Glutaminyl-tRNA. ATP + L-Glutamine + tRNA(Gln) <=> AMP + Diphosphate + Glutaminyl-tRNA (R03652, EC 6.1.1.18). Catalysed by glutaminyl-tRNA synthetase: qars1 (109528494).
* Glutaminyl-tRNA => L-Glutamyl-tRNA(Gln). Glutaminyl-tRNA + L-Glutamate + Orthophosphate + ADP <=> L-Glutamyl-tRNA(Gln) + L-Glutamine + ATP + H2O (R03905, EC 6.3.5.7). Catalysed by aspartyl-tRNA(Asn)/glutamyl-tRNA(Gln) amidotransferase subunit A: qrsl1; aspartyl-tRNA(Asn)/glutamyl-tRNA(Gln) amidotransferase subunit B: gatb.
* Glycine => Glycyl-tRNA(Gly). ATP + Glycine + tRNA(Gly) <=> AMP + Diphosphate + Glycyl-tRNA(Gly) (R03654, EC 6.1.1.14). Catalysed by glycyl-tRNA synthetase: 109527856.
* L-Histidine => L-Histidyl-tRNA(His). ATP + L-Histidine + tRNA(His) <=> AMP + Diphosphate + L-Histidyl-tRNA(His) (R03655, EC 6.1.1.21). Catalysed by histidyl-tRNA synthetase: hars (109514402).
* L-Isoleucine => L-Isoleucyl-tRNA(Ile). ATP + L-Isoleucine + tRNA(Ile) <=> AMP + Diphosphate + L-Isoleucyl-tRNA(Ile) (R03656, EC 6.1.1.5). Catalysed by isoleucyl-tRNA synthetase: iars2 (109519846), iars1 (109522559).
* L-Leucine => L-Leucyl-tRNA. ATP + L-Leucine + tRNA(Leu) <=> AMP + Diphosphate + L-Leucyl-tRNA (R03657, EC 6.1.1.4). Catalysed by leucyl-tRNA synthetase: lars1b (109512402), lars2 (109517645).
* L-Lysine => L-Lysyl-tRNA. ATP + L-Lysine + tRNA(Lys) <=> AMP + Diphosphate + L-Lysyl-tRNA (R03658, EC 6.1.1.6). Catalysed by lysyl-tRNA synthetase, class II: kars1 (109525985).
* L-Methionine => L-Methionyl-tRNA. ATP + L-Methionine + tRNA(Met) <=> AMP + Diphosphate + L-Methionyl-tRNA (R03659, EC 6.1.1.10). Catalysed by methionyl-tRNA synthetase: mars1 (109510614), mars2 (109515847).
* L-Methionyl-tRNA + 10-Formyltetrahydrofolate <=> Tetrahydrofolate + N-Formylmethionyl-tRNA (R03940, EC 2.1.2.9). Catalysed by methionyl-tRNA formyltransferase: mtfmt (109529780).
* L-Phenylalanine => L-Phenylalanyl-tRNA(Phe). ATP + L-Phenylalanine + tRNA(Phe) <=> AMP + Diphosphate + L-Phenylalanyl-tRNA(Phe) (R03660, EC 6.1.1.20). Catalysed by phenylalanyl-tRNA synthetase alpha chain: fars2 (109527869), farsa (109530040); phenylalanyl-tRNA synthetase beta chain: farsb (109510747).
* L-Proline => L-Prolyl-tRNA(Pro). ATP + L-Proline + tRNA(Pro) <=> AMP + Diphosphate + L-Prolyl-tRNA(Pro) (R03661, EC 6.1.1.15). Catalysed by prolyl-tRNA synthetase: pars2 (109518995); bifunctional glutamyl/prolyl-tRNA synthetase: eprs1 (109513923).
* L-Serine => L-Seryl-tRNA(Ser). ATP + L-Serine + tRNA(Ser) <=> AMP + Diphosphate + L-Seryl-tRNA(Ser) (R03662, EC 6.1.1.11). Catalysed by seryl-tRNA synthetase: sars2 (109510856), sars1 (109511717).
* L-Threonine => L-Threonyl-tRNA(Thr). ATP + L-Threonine + tRNA(Thr) <=> AMP + Diphosphate + L-Threonyl-tRNA(Thr) (R03663, EC 6.1.1.3). Catalysed by threonyl-tRNA synthetase: tars3 (109513984), tars2 (109522782).
* L-Tryptophan => L-Tryptophanyl-tRNA(Trp). ATP + L-Tryptophan + tRNA(Trp) <=> AMP + Diphosphate + L-Tryptophanyl-tRNA(Trp) (R03664, EC 6.1.1.2). Catalysed by tryptophanyl-tRNA synthetase: wars2 (109517051), wars1 (109526737).
* L-Valine => L-Valyl-tRNA(Val). ATP + L-Valine + tRNA(Val) <=> AMP + Diphosphate + L-Valyl-tRNA(Val) (R03665, EC 6.1.1.9). Catalysed by valyl-tRNA synthetase: vars1 (109531695).
* L-Aspartate => L-Aspartyl-tRNA(Asp). tRNA(Asp) + L-Aspartate + ATP <=> L-Aspartyl-tRNA(Asp) + Diphosphate + AMP (R05577, EC 6.1.1.12). Catalysed by aspartyl-tRNA synthetase: dars2 (109515489); aspartyl-tRNA synthetase: dars1 (109523334).
* L-Glutamate => L-Glutamyl-tRNA(Glu). tRNA(Glu) + L-Glutamate + ATP <=> L-Glutamyl-tRNA(Glu) + Diphosphate + AMP (R05578, EC 6.1.1.17). Catalysed by glutamyl-tRNA synthetase: ears2 (109511119); bifunctional glutamyl/prolyl-tRNA synthetase: eprs1.
* L-Serine => L-Seryl-tRNA(Sec). ATP + L-Serine + tRNA(Sec) <=> AMP + Diphosphate + L-Seryl-tRNA(Sec) (R08218, EC 6.1.1.11). Catalysed by seryl-tRNA synthetase: sars2, sars1.
* L-Seryl-tRNA(Sec) => O-Phosphoseryl-tRNA(Sec). L-Seryl-tRNA(Sec) + ATP <=> O-Phosphoseryl-tRNA(Sec) + ADP (R08223, EC 2.7.1.164). Catalysed by O-phosphoseryl-tRNA(Sec) kinase: pstk (109523991).
* O-Phosphoseryl-tRNA(Sec) => L-Selenocysteinyl-tRNA(Sec). O-Phosphoseryl-tRNA(Sec) + Selenophosphoric acid + H2O <=> L-Selenocysteinyl-tRNA(Sec) + 2 Orthophosphate (R08224, EC 2.9.1.2). Catalysed by O-phospho-L-seryl-tRNASec:L-selenocysteinyl-tRNA synthase: sepsecs (109507047).
